Organism: Homo sapiens
Evidence: text mining, prediction, high-throughput screens or automatic expansion of pathway diagrams; not curated as such by hand

Text-mined or predicted regulation:
1. Transcription factors without a cited paper, each regulates transcription of [this gene product]: CEBPA, CTCF, FOXA1, PRDM14, RUNX1, SOX2, STAT1, TAL1, TFAP2C [PAZAR, DoRothEA confidence D]; NCOA3, PCGF2, SP4 [ReMap, DoRothEA confidence D]; SP1 [ENCODE-proximal]

Target: RSPO2
Identifier: Q6UXX9
Protein name: R-spondin-2